# Quorum sensing - Thiocystis violascens
KEGG pathway tvi02024
Organism: Thiocystis violascens (Prokaryotes > Bacteria > other Gammaproteobacteria > Thiocystis)
The steps and any description are KEGG's general ones. This genome's genes are matched to them by orthology.
Class: Cellular Processes > Cellular community - prokaryotes

Quorum sensing (QS) is a regulatory system that allows bacteria to share information about cell density and adjust gene expression accordingly. All QS bacteria produce and release chemical signal molecules called autoinducers (AIs) that increase in concentration as a function of cell density. The most commonly studied AIs belong to one of the following three categories: acylated homoserine lactones, also referred to as AI-1, used by Gram-negative bacteria; peptide signals, used by Gram-positive bacteria; and AI-2, used by both Gram-negative and Gram-positive bacteria. QS can be divided into at least 4 steps: production of AIs by the bacterial cell; release of AIs, either actively or passively, into the surrounding environment; recognition of AIs by specific receptors; and leading to changes in gene regulation once they exceed a threshold concentration. The processes controlled by QS include virulence, competence, conjugation, antibiotic production, motility, sporulation, and biofilm formation.

Interactions and regulation (reference wiring, genes placed by orthology)
* Key: -> activation, -| inhibition, => induced expression, =| repressed expression, --- binding, -+- dissociation, ..> indirect effect, -/- lost interaction, ... state change.
* Thivi_3593 [crp] => Thivi_3264 [zur]

Genes
* Thivi_0409: RNA-binding protein Hfq [K03666]
* Thivi_3479: anthranilate synthase component I [K01657; EC 4.1.3.27]
* Thivi_3590: glutamine amidotransferase of anthranilate synthase or aminodeoxychorismate synthase [K01658; EC 4.1.3.27]
* Thivi_2023: glycosyl transferase, UDP-glucuronosyltransferase [K18101; EC 2.4.1.-]
* Thivi_2772: 3-deoxy-D-arabinoheptulosonate-7-phosphate synthase [K01626; EC 2.5.1.54]
* Thivi_1864: spermidine/putrescine-binding periplasmic protein [K02055]
* Thivi_0989: AMP-forming long-chain acyl-CoA synthetase [K01897; EC 6.2.1.3]
* Thivi_3753: AMP-forming long-chain acyl-CoA synthetase [K01897; EC 6.2.1.3]
* Thivi_3593: cAMP-binding protein [K10914]
* Thivi_3264: Fe2+/Zn2+ uptake regulation protein [K09823]
* Thivi_1032: diaminohydroxyphosphoribosylaminopyrimidine deaminase [K11752; EC 3.5.4.26, 1.1.1.193]
* Thivi_0901: ABC-type dipeptide transport system, periplasmic component [K02035]
* Thivi_0902: ABC-type dipeptide/oligopeptide/nickel transport system, permease component [K02033]
* Thivi_0903: ABC-type dipeptide/oligopeptide/nickel transport system, permease component [K02034]
* Thivi_0898: oligopeptide/dipeptide ABC transporter, ATP-binding protein [K02031]
* Thivi_3007: protein translocase subunit yidC [K03217]
* Thivi_4188: preprotein translocase, SecE subunit [K03073]
* Thivi_3910: protein translocase subunit secG [K03075]
* Thivi_4221: protein translocase subunit secY/sec61 alpha [K03076]
* Thivi_3126: protein translocase subunit yajC [K03210]
* Thivi_2309: protein translocase subunit secA [K03070; EC 7.4.2.8]
* Thivi_2986: signal recognition particle-docking protein FtsY [K03110]
* Thivi_2789: protein translocase subunit secB [K03071]
* Thivi_1917: signal recognition particle subunit FFH/SRP54 (srp54) [K03106; EC 3.6.5.4]
